Organism: Homo sapiens
Evidence: text mining, prediction, high-throughput screens or automatic expansion of pathway diagrams; not curated as such by hand

Text-mined or predicted regulation:
1. Transcription factors without a cited paper, each regulates transcription of [this gene product]: CEBPA, CTCF, E2F1, EPAS1, ESR1, ETS1, FOXA1, FOXP1, GATA2, GATA3, HNF4A, STAT1 [PAZAR, DoRothEA confidence D]; FOS [HOCOMOCO, PAZAR, DoRothEA confidence C]; TFAP2C [JASPAR, PAZAR, DoRothEA confidence C]

Target: AIPL1
Identifier: Q9NZN9
Protein name: Aryl-hydrocarbon-interacting protein-like 1